Organism: Triticum turgidum
Source: MapMan bin assignment (PLAZA 5.0)

Genes assigned to this bin (2):
- TRITD2Av1G187510
- TRITD2Bv1G153160

MapMan bin: RNA processing > organelle machinery > RNA modification > C-to-U RNA editing > PPR-type RNA editing factor activities > RNA editing factor (SLO2)
Identifier: 16.11.3.3.4.2
Parent bin: RNA processing > organelle machinery > RNA modification > C-to-U RNA editing > PPR-type RNA editing factor activities
